Organism: Amborella trichopoda
Source: MapMan bin assignment (PLAZA 5.0)

Subgroup 1 (3):
ATR0598G335, ATR0829G095, ATR0665G290

Subgroup 2 (2):
ATR0598G026, ATR0757G092

MapMan bin: Protein modification > phosphorylation > TKL protein kinase superfamily > LRR-XIII protein kinase families
Identifier: 18.4.1.13
Parent bin: Protein modification > phosphorylation > TKL protein kinase superfamily
Child terms with annotated genes: Protein modification > phosphorylation > TKL protein kinase superfamily > LRR-XIII protein kinase families > protein kinase (LRR-XIIIa) (3); Protein modification > phosphorylation > TKL protein kinase superfamily > LRR-XIII protein kinase families > protein kinase (LRR-XIIIb) (2)
